# Wnt signaling pathway - Coturnix japonica (Japanese quail)
KEGG pathway cjo04310
Organism: Coturnix japonica (Japanese quail) (Eukaryotes > Animals > Birds > Galliformes)
Genes are placed on KEGG's reference pathway by orthology. The organism may not use every step.
Class: Environmental Information Processing > Signal transduction

Wnt proteins are secreted morphogens that are required for basic developmental processes, such as cell-fate specification, progenitor-cell proliferation and the control of asymmetric cell division, in many different species and organs. There are at least three different Wnt pathways: the canonical pathway, the planar cell polarity (PCP) pathway and the Wnt/Ca2+ pathway. In the canonical Wnt pathway, the major effect of Wnt ligand binding to its receptor is the stabilization of cytoplasmic beta-catenin through inhibition of the bea-catenin degradation complex. Beta-catenin is then free to enter the nucleus and activate Wnt-regulated genes through its interaction with TCF (T-cell factor) family transcription factors and concomitant recruitment of coactivators. Planar cell polarity (PCP) signaling leads to the activation of the small GTPases RHOA (RAS homologue gene-family member A) and RAC1, which activate the stress kinase JNK (Jun N-terminal kinase) and ROCK (RHO-associated coiled-coil-containing protein kinase 1) and leads to remodelling of the cytoskeleton and changes in cell adhesion and motility. WNT-Ca2+ signalling is mediated through G proteins and phospholipases and leads to transient increases in cytoplasmic free calcium that subsequently activate the kinase PKC (protein kinase C) and CAMKII (calcium calmodulin mediated kinase II) and the phosphatase calcineurin.

## Interactions and regulation (reference wiring, genes placed by orthology)
- RSPO1 group (RSPO1, RSPO2, RSPO3, RSPO4) is linked to LGR4/LGR5/LGR6 (relation type not given).
- RSPO1 group inhibits RNF43 and ZNRF3.
- ZNRF3 inhibits FZD2 group (FZD2, FZD3, FZD4, FZD8, FZD5, FZD6, FZD1, FZD7, FZD9, FZD10).
- FZD2 group acts indirectly on DVL3/DVL1.
- DVL3/DVL1 inhibits GSK3B.
- DVL3/DVL1 binds CSNK2A2/CSNK2A1.
- GSK3B binds FRAT2.
- GSK3B inhibits CTNNB1 by phosphorylation.
- FRAT2 binds DVL3/DVL1.
- CTNNB1 activates TCF7 group (TCF7, TCF7L1, TCF7L2, LEF1).
- TCF7 group induces expression of MYC, JUN, CCND1/CCND2/CCND3, PPARD and MMP7.
- RNF43 inhibits FZD2 group.
- PORCN activates WNT2 group (WNT2, WNT2B, WNT3A, WNT3, WNT4, WNT5B, WNT5A, WNT6, WNT7B, WNT7A, WNT8B, WNT8A, WNT9A, WNT9B, WNT10A, WNT11, WNT16, WNT1, 107312604 [WNT11]).
- WNT2 group activates FZD2 group and LRP6/LRP5.
- LRP6/LRP5 binds FZD2 group.
- CER1 inhibits WNT2 group.
- NOTUM inhibits WNT2 group.
- SERPINF1 inhibits LRP6/LRP5.
- SFRP1 group (SFRP1, SFRP2, FRZB, SFRP4, SFRP5) inhibits WNT2 group and FZD2 group.
- CXXC4 inhibits DVL3/DVL1.
- PRKACB binds PSEN1.
- PRKACB inhibits GSK3B.
- PRKACB phosphorylates CTNNB1.
- PSEN1 activates CTNNB1.
- CSNK1A1 binds AXIN1/AXIN2 and CTNNB1.
- AXIN1/AXIN2 binds CSNK1E, DVL3/DVL1, GSK3B, APC/APC2 and CTNNB1.
- APC/APC2 binds CTNNB1 and DVL3/DVL1.
- LZTS2 inhibits CTNNB1.
- MAP3K7 phosphorylates NLK.
- NLK inhibits TCF7 group by phosphorylation.
- SIRT1 inhibits CTNNB1.
- RUVBL1 binds TCF7 group and CTNNB1.
- SMAD4/107324374 [SMAD4] activates TCF7 group.
- EP300/CREBBP binds TCF7 group.
- WIF1 inhibits WNT2 group.
- DKK1/DKK2 inhibits LRP6/LRP5.
- SOST inhibits LRP6/LRP5.
- BAMBI activates LRP6/LRP5 and FZD2 group by binding.
- BAMBI activates DVL3/DVL1.
- APCDD1/APCDD1L inhibits WNT2 group and LRP6/LRP5.
- NKD1 activates DVL3/DVL1.
- NKD1 inhibits DVL3/DVL1.
- DVL3/DVL1 acts indirectly on RAC1/RAC2/RAC3.
- DVL3/DVL1 binds VANGL1/VANGL2 and PRICKLE1/PRICKLE2.
- PRICKLE1/PRICKLE2 binds VANGL1/VANGL2.
- RAC1/RAC2/RAC3 activates MAPK10/MAPK8/MAPK9.
- SENP2 inhibits DVL3/DVL1.
- APC/APC2 binds SKP1.
- SKP1 binds TBL1X/TBL1XR1.
- TBL1X/TBL1XR1 binds APC/APC2.
- TBL1X/TBL1XR1 ubiquitinates CTNNB1.
- SIAH1 binds CACYBP and CTNNB1.
- CACYBP binds SKP1.
- BTRC/FBXW11 ubiquitinates CTNNB1.
- BTRC/FBXW11 binds SKP1.
- SKP1 binds CUL1.
- CUL1 binds RBX1.
- CTNNBIP1 inhibits CTNNB1.
- SOX17/107306799 [SOX17] inhibits TCF7 group.
- CTBP2/CTBP1/107320035 [CTBP] inhibits TCF7 group.
- TLE3 group (TLE3, TLE4, TLE1, 107325617 [GRO]) inhibits TCF7 group.
- CTNND2 inhibits TCF7 group.
- RHOA acts indirectly on MAPK10/MAPK8/MAPK9.
- RHOA dissociates from DAAM2/DAAM1.
- RHOA activates ROCK2.
- DAAM2/DAAM1 binds DVL3/DVL1.
- WNT11/107312604 [WNT11] activates FZD2 group.
- FZD2 group binds GPC4, ROR1/ROR2 and RYK.
- INVS binds DVL3/DVL1.
- WNT5B/WNT5A activates FZD2 group.
- FZD2 group acts indirectly on PLCB3 group (PLCB3, PLCB4, PLCB1, PLCB2).
- PLCB3 group is linked to CAMK2D group (CAMK2D, CAMK2G, CAMK2B, CAMK2A), PPP3CC group (PPP3CC, PPP3CA, PPP3CB, PPP3R1) and PRKCA/PRKCB/PRKCG via Calcium cation.
- PPP3CC group dephosphorylates NFATC1/NFATC2/NFATC3.

## Genes
- PORCN (107307404): protein-serine O-palmitoleoyltransferase porcupine [K00181; EC 2.3.1.250]
- WNT1 (107325739): proto-oncogene Wnt-1 [K03209]
- WNT2 (107309102): protein Wnt-2 [K00182]
- WNT2B (107324859): protein Wnt-2b [K00182]
- WNT3A (107308854): protein Wnt-3a [K00312]
- WNT3 (107325013): proto-oncogene Wnt-3 [K00312]
- WNT4 (107323388): protein Wnt-4 isoform X1 [K00408]
- WNT5B (107315234): protein Wnt-5b [K00444]
- WNT5A (107320001): protein Wnt-5a isoform X2 [K00444]
- WNT6 (107317037): protein Wnt-6 isoform X2 [K00445]
- WNT7B (107317577): LOW QUALITY PROTEIN: protein Wnt-7b [K00572]
- WNT7A (107319707): protein Wnt-7a [K00572]
- WNT8B (107315787): protein Wnt-8b [K00714]
- WNT8A (107320095): protein Wnt-8a [K00714]
- WNT9A (107308824): protein Wnt-9a [K01064]
- WNT9B (107324983): protein Wnt-9b [K01064]
- WNT10A (107317039): protein Wnt-10a [K01357]
- WNT11 (107308524): protein Wnt-11 isoform X1 [K01384]
- 107312604: protein Wnt-11b-like isoform X1 [K01384]
- WNT16 (107308732): protein Wnt-16 [K01558]
- CER1 (107306145): cerberus [K01645]
- NOTUM (107322256): palmitoleoyl-protein carboxylesterase NOTUM [K19882; EC 3.1.1.98]
- WIF1 (107310182): wnt inhibitory factor 1 [K01691]
- SOST (107325058): sclerostin isoform X1 [K16834]
- DKK1 (107315640): dickkopf-related protein 1 [K02165]
- DKK2 (107313269): dickkopf-related protein 2 isoform X1 [K02165]
- SERPINF1 (107322531): pigment epithelium-derived factor [K19614]
- SFRP1 (107323778): secreted frizzled-related protein 1 [K02166]
- SFRP2 (107313067): secreted frizzled-related protein 2 [K02176]
- FRZB (107316451): secreted frizzled-related protein 3 [K25481]
- SFRP4 (107309421): secreted frizzled-related protein 4 [K02185]
- SFRP5 (107316102): secreted frizzled-related protein 5 [K02222]
- RSPO1 (107324081): R-spondin-1 [K19471]
- RSPO2 (107310469): R-spondin-2 isoform X1 [K23097]
- RSPO3 (107311755): R-spondin-3 [K23098]
- RSPO4 (107323165): R-spondin-4 isoform X1 [K23099]
- LGR4 (107314315): leucine-rich repeat-containing G-protein coupled receptor 4 isoform X1 [K04309]
- LGR5 (107310333): leucine-rich repeat-containing G-protein coupled receptor 5 [K04308]
- LGR6 (107324629): leucine-rich repeat-containing G-protein coupled receptor 6 [K08399]
- RNF43 (107322664): E3 ubiquitin-protein ligase RNF43 [K15694; EC 2.3.2.27]
- ZNRF3 (107321427): E3 ubiquitin-protein ligase ZNRF3 isoform X1 [K16273; EC 2.3.2.27]
- FZD1 (107309048): frizzled-1 [K02432]
- FZD7 (107316568): frizzled-7 [K02432]
- FZD2 (107325035): frizzled-2 [K02235]
- FZD3 (107312409): frizzled-3 [K02329]
- FZD4 (107308481): frizzled-4 [K02354]
- FZD8 (107308978): frizzled-8 [K02375]
- FZD5 (107316554): frizzled-5 [K02375]
- FZD6 (107310456): frizzled-6 [K02376]
- FZD9 (107322713): frizzled-9 [K02842]
- FZD10 (107321514): frizzled-10 [K02842]
- LRP6 (107317760): low-density lipoprotein receptor-related protein 6 isoform X1 [K03068]
- LRP5 (107314522): low-density lipoprotein receptor-related protein 5 isoform X1 [K03068]
- BAMBI (107308984): BMP and activin membrane-bound inhibitor homolog [K10162]
- APCDD1 (107310057): protein APCDD1 [K25812]
- APCDD1L (107323059): protein APCDD1-like isoform X1 [K25812]
- CSNK1E (107314132): casein kinase I isoform X1 [K08960; EC 2.7.11.1]
- CCDC88C (107315197): protein Daple isoform X1 [K25811]
- DVL3 (107318246): segment polarity protein dishevelled homolog DVL-3 isoform X6 [K02353]
- DVL1 (107323265): segment polarity protein dishevelled homolog DVL-1 isoform X1 [K02353]
- FRAT2 (107310401): GSK-3-binding protein FRAT2 [K03096]
- CSNK2A2 (107319011): LOW QUALITY PROTEIN: casein kinase II subunit alpha' [K03097; EC 2.7.11.1]
- CSNK2A1 (107323193): casein kinase II subunit alpha [K03097; EC 2.7.11.1]
- NKD1 (107319024): protein naked cuticle homolog 1 [K03213]
- CXXC4 (107313310): CXXC-type zinc finger protein 4 [K03344]
- SENP2 (107317897): sentrin-specific protease 2 isoform X1 [K03345; EC 3.4.22.68]
- GSK3B (107319718): glycogen synthase kinase-3 beta isoform X1 [K03083; EC 2.7.11.26]
- CTNNB1 (107309369): catenin beta-1 isoform X1 [K02105]
- AXIN1 (107320950): axin-1 isoform X1 [K02157]
- AXIN2 (107322239): axin-2 isoform X1 [K04385]
- APC (107306337): adenomatous polyposis coli protein isoform X1 [K02085]
- APC2 (107325420): adenomatous polyposis coli protein 2 [K02085]
- CSNK1A1 (107320383): casein kinase I isoform X1 [K08957; EC 2.7.11.1]
- TCF7 (107320225): transcription factor 7 isoform X1 [K02620]
- TCF7L1 (107323707): transcription factor 7-like 1 [K04490]
- TCF7L2 (107316122): transcription factor 7-like 2 isoform X1 [K04491]
- LEF1 (107313267): lymphoid enhancer-binding factor 1 isoform X1 [K04492]
- LZTS2 (107316025): leucine zipper putative tumor suppressor 2 [K26471]
- CTNNBIP1 (107323401): beta-catenin-interacting protein 1 [K04493]
- CBY1 (107314227): protein chibby homolog 1 [K23402]
- MCC (107306336): colorectal mutant cancer protein isoform X1 [K26734]
- SIRT1 (107315730): NAD-dependent protein deacetylase sirtuin-1 isoform X1 [K11411; EC 2.3.1.286]
- 107306799: transcription factor SOX-17-like [K04495]
- SOX17 (107310171): LOW QUALITY PROTEIN: transcription factor SOX-17 [K04495]
- CTBP2 (107316246): C-terminal-binding protein 2 isoform X1 [K04496; EC 1.1.1.428]
- CTBP1 (107313898): C-terminal-binding protein 1 isoform X1 [K04496; EC 1.1.1.428]
- 107320035: C-terminal-binding protein 2 [K04496; EC 1.1.1.428]
- 107325617: transducin-like enhancer protein 1 isoform X5 [K04497]
- TLE3 (107318964): transducin-like enhancer protein 3 isoform X1 [K04497]
- TLE4 (107306234): transducin-like enhancer protein 4 isoform X1 [K04497]
- TLE1 (107306241): transducin-like enhancer protein 1 isoform X1 [K04497]
- CTNND2 (107309533): catenin delta-2 isoform X1 [K23491]
- EP300 (107312938): histone acetyltransferase p300 [K04498; EC 2.3.1.48]
- CREBBP (107320924): CREB-binding protein isoform X1 [K04498; EC 2.3.1.48]
- RUVBL1 (107320003): ruvB-like 1 [K04499; EC 5.6.2.4]
- SMAD4 (107306999): mothers against decapentaplegic homolog 4 [K04501]
- 107324374: mothers against decapentaplegic homolog 4-like [K04501]
- SMAD3 (107318915): mothers against decapentaplegic homolog 3 isoform X1 [K23605]
- MAP3K7 (107311964): mitogen-activated protein kinase kinase kinase 7 isoform X3 [K04427; EC 2.7.11.25]
- NLK (107322736): serine/threonine-protein kinase NLK isoform X1 [K04468; EC 2.7.11.24]
- MYC (107310561): myc proto-oncogene protein isoform X1 [K04377]
- JUN (107317693): transcription factor AP-1 [K04448]
- CCND1 (107314428): G1/S-specific cyclin-D1 [K04503]
- CCND2 (107318017): G1/S-specific cyclin-D2 isoform X1 [K10151]
- CCND3 (107324823): G1/S-specific cyclin-D3 isoform X1 [K10152]
- CCN4 (107310577): WNT1-inducible-signaling pathway protein 1 isoform X1 [K22471]
- PPARD (107324799): peroxisome proliferator-activated receptor delta isoform X1 [K04504]
- MMP7 (107308406): matrilysin [K01397; EC 3.4.24.23]
- PSEN1 (107314867): presenilin-1 isoform X1 [K04505; EC 3.4.23.-]
- PRKACB (107317471): cAMP-dependent protein kinase catalytic subunit beta isoform X1 [K04345; EC 2.7.11.11]
- SIAH1 (107319235): E3 ubiquitin-protein ligase SIAH1 [K04506; EC 2.3.2.27]
- CACYBP (107317198): calcyclin-binding protein [K04507]
- SKP1 (107320209): S-phase kinase-associated protein 1 [K03094]
- TBL1X (107325702): F-box-like/WD repeat-containing protein TBL1X [K04508]
- TBL1XR1 (107318145): F-box-like/WD repeat-containing protein TBL1XR1 [K04508]
- BTRC (107316011): F-box/WD repeat-containing protein 1A isoform X1 [K03362]
- FBXW11 (107320428): F-box/WD repeat-containing protein 11 isoform X1 [K03362]
- CUL1 (107309836): cullin-1 [K03347]
- RBX1 (107312930): E3 ubiquitin-protein ligase RBX1 isoform X1 [K03868; EC 2.3.2.32]
- GPC4 (107312704): glypican-4 [K08110]
- ROR1 (107317772): inactive tyrosine-protein kinase transmembrane receptor ROR1 isoform X1 [K05122; EC 2.7.10.1]
- ROR2 (107306309): tyrosine-protein kinase transmembrane receptor ROR2 [K05123; EC 2.7.10.1]
- RYK (107317938): tyrosine-protein kinase RYK isoform X1 [K05128; EC 2.7.10.1]
- VANGL1 (107319849): vang-like protein 1 isoform X1 [K04510]
- VANGL2 (107324441): vang-like protein 2 [K04510]
- PRICKLE1 (107309680): prickle-like protein 1 [K04511]
- PRICKLE2 (107319984): prickle-like protein 2 isoform X1 [K04511]
- INVS (107309918): inversin isoform X1 [K19626]
- DAAM2 (107311169): disheveled-associated activator of morphogenesis 2 isoform X1 [K04512]
- DAAM1 (107315421): disheveled-associated activator of morphogenesis 1 [K04512]
- RHOA (107319611): transforming protein RhoA [K04513]
- ROCK2 (107312208): rho-associated protein kinase 2 isoform X1 [K17388; EC 2.7.11.39]
- RAC1 (107320829): ras-related C3 botulinum toxin substrate 1 isoform X2 [K04392]
- RAC2 (107313854): ras-related C3 botulinum toxin substrate 2 isoform X1 [K07860]
- RAC3 (107322082): ras-related C3 botulinum toxin substrate 3 [K07861]
- MAPK10 (107313439): mitogen-activated protein kinase 10 isoform X1 [K04440; EC 2.7.11.24]
- MAPK8 (107315851): mitogen-activated protein kinase 8 [K04440; EC 2.7.11.24]
- MAPK9 (107320159): mitogen-activated protein kinase 9 isoform X1 [K04440; EC 2.7.11.24]
- PLCB3 (107307599): LOW QUALITY PROTEIN: 1-phosphatidylinositol 4,5-bisphosphate phosphodiesterase beta-3-like [K05858; EC 3.1.4.11]
- PLCB4 (107310934): 1-phosphatidylinositol 4,5-bisphosphate phosphodiesterase beta-4 isoform X1 [K05858; EC 3.1.4.11]
- PLCB1 (107310953): 1-phosphatidylinositol 4,5-bisphosphate phosphodiesterase beta-1 isoform X1 [K05858; EC 3.1.4.11]
- PLCB2 (107314230): 1-phosphatidylinositol 4,5-bisphosphate phosphodiesterase beta-2 isoform X2 [K05858; EC 3.1.4.11]
- CAMK2D (107313595): calcium/calmodulin-dependent protein kinase type II subunit delta isoform X1 [K04515; EC 2.7.11.17]
- CAMK2G (107315812): calcium/calmodulin-dependent protein kinase type II subunit gamma isoform X8 [K04515; EC 2.7.11.17]
- CAMK2B (107323605): calcium/calmodulin-dependent protein kinase type II subunit beta [K04515; EC 2.7.11.17]
- CAMK2A (107320147): calcium/calmodulin-dependent protein kinase type II subunit alpha isoform X1 [K04515; EC 2.7.11.17]
- PPP3CC (107307315): serine/threonine-protein phosphatase 2B catalytic subunit gamma isoform [K04348; EC 3.1.3.16]
- PPP3CA (107313629): serine/threonine-protein phosphatase 2B catalytic subunit alpha isoform isoform X1 [K04348; EC 3.1.3.16]
- PPP3CB (107315797): serine/threonine-protein phosphatase 2B catalytic subunit beta isoform isoform X1 [K04348; EC 3.1.3.16]
- PPP3R1 (107310666): calcineurin subunit B type 1 [K06268]
- PRKCA (107322193): protein kinase C alpha type isoform X1 [K02677; EC 2.7.11.13]
- PRKCB (107320755): protein kinase C beta type isoform X1 [K19662; EC 2.7.11.13]
- PRKCG (107307120): LOW QUALITY PROTEIN: protein kinase C gamma type-like [K19663; EC 2.7.11.13]
- NFATC1 (107309755): nuclear factor of activated T-cells, cytoplasmic 1 isoform X1 [K04446]
- NFATC2 (107323217): nuclear factor of activated T-cells, cytoplasmic 2 [K17332]
- NFATC3 (107319154): nuclear factor of activated T-cells, cytoplasmic 3 isoform X1 [K17333]
